CHILD Syndrome (SMP0120684, PW121940)

Organism: Rattus norvegicus
Category: Disease

Summary:
CHILD Syndrome, (Congenital Hemidysplasia with Icthyosiform Erythroderma and Limb Defects; Ichthyosiform Eruthroderma, Unilateral, with Epsilateral Malformations, Especially Absence Deformity of Limbs) is caused by a mutation in the gene encoding NADH steroid dehydrogenase-like protein (NSDHL). A defect in sterol-4 alpha-carboxylate 3-dehydrogenase, which normally catalyzes the reaction 3-beta-hydroxy-4-beta-methyl-5-alpha-cholest-7-ene-4-alpha-carboxylate + NAD+ = 4-alpha-methyl-5-alpha-cholest-7-en-3-one + CO2 + NADH, causes accumulation of 8(9)cholestenol and 8-dehydrocholesterol in plasma. Symptoms of CHILD syndrome include hearing defects, hemidysplasia, unilateral hypomelia, ichthyosiform nevi, limb abnormalities, lung hypoplasia, and punctate calcifications.

Proteins:
Phosphomevalonate kinase (Pmvk, Q5RK24); Diphosphomevalonate decarboxylase (Mvd, Q62967); Isopentenyl-diphosphate Delta-isomerase 1 (Idi1, Q5FVT3); Farnesyl pyrophosphate synthase (Fdps, Q6GT82); Acetyl-CoA acetyltransferase, cytosolic (Acat2, Q5XI22); Mevalonate kinase (Mvk, P17256); Lamin-B receptor (Lbr, O08984); Methylsterol monooxygenase 1 (Msmo1, O35532); Sterol-4-alpha-carboxylate 3-dehydrogenase, decarboxylating (Nsdhl, Q5PPL3); 3-keto-steroid reductase (Hsd17b7, Q62904); 3-beta-hydroxysteroid-Delta(8),Delta(7)-isomerase (Ebp, Q548M8); Lathosterol oxidase (Sc5d, Q9EQS5); 3-hydroxy-3-methylglutaryl-coenzyme A reductase (Hmgcr, Q6P2A6); Sterol O-acyltransferase 1 (Soat1, O70536); Lysosomal acid lipase/cholesteryl ester hydrolase (Lipa, Q64194); Squalene synthase (Fdft1, Q02769); Squalene monooxygenase (Sqle, Q4V8L3); Geranylgeranyl pyrophosphate synthase (Ggps1, Q6F596); Lanosterol synthase (Lss, Q62811); Delta(24)-sterol reductase (Dhcr24, Q5BQE6); Lanosterol 14-alpha demethylase (Cyp51a1, Q64549)

Metabolites:
(S)-2,3-Epoxysqualene; (S)-5-Diphosphomevalonic acid; 24,25-Dihydrolanosterol; 3-Hydroxy-3-methylglutaryl-CoA; 3-Keto-4-methylzymosterol; 4,4-Dimethyl-5a-cholesta-8,24-dien-3-b-ol; 4,4-Dimethyl-5a-cholesta-8-en-3b-ol; 4,4-Dimethylcholesta-8,14,24-trienol; 4a-Methylzymosterol; 4a-Methylzymosterol-4-carboxylic acid; 5a-Cholest-8-en-3b-ol; 5a-Cholesta-7,24-dien-3b-ol; 7-Dehydrocholesterol; 7-Dehydrodesmosterol; 8-Dehydrocholesterol; Acetoacetyl-CoA; Acetyl-CoA; Adenosine diphosphate; Adenosine triphosphate; Carbon dioxide; Cholesterol; Cholesterol Ester; Coenzyme A; Desmosterol; Dimethylallylpyrophosphate; Farnesyl pyrophosphate; Fatty acid; Formic acid; Geranyl-PP; Isopentenyl pyrophosphate; Lanosterol; Lathosterol; Mevalonic acid; Mevalonic acid-5P; NADP; NADPH; Oxygen; Phosphate; Pyrophosphate; Squalene; Vitamin D3; Water; Zymosterol intermediate 2

Steps:
1. 2 Acetyl-CoA <=> Acetoacetyl-CoA + Coenzyme A; catalyst: Acetyl-CoA acetyltransferase, cytosolic (Acat2); EC 2.3.1.9; in Cytoplasm
2. Water + Acetoacetyl-CoA + Acetyl-CoA => 3-Hydroxy-3-methylglutaryl-CoA + Coenzyme A; in Cytoplasm
3. 3-Hydroxy-3-methylglutaryl-CoA + NADPH => NADP + Mevalonic acid + Coenzyme A; catalyst: 3-hydroxy-3-methylglutaryl-coenzyme A reductase (Hmgcr); EC 1.1.1.34; in Endoplasmic Reticulum
4. Adenosine triphosphate + Mevalonic acid => Mevalonic acid-5P + Adenosine diphosphate; catalyst: Mevalonate kinase (Mvk); EC 2.7.1.36; in Cytoplasm
5. Adenosine triphosphate + Mevalonic acid-5P => (S)-5-Diphosphomevalonic acid + Adenosine diphosphate; catalyst: Phosphomevalonate kinase (Pmvk); EC 2.7.4.2; in Peroxisome
6. Adenosine triphosphate + (S)-5-Diphosphomevalonic acid => Carbon dioxide + Isopentenyl pyrophosphate + Adenosine diphosphate + Phosphate; catalyst: Diphosphomevalonate decarboxylase (Mvd); EC 4.1.1.33; in Cytoplasm
7. Isopentenyl pyrophosphate <=> Dimethylallylpyrophosphate; catalyst: Isopentenyl-diphosphate Delta-isomerase 1 (Idi1); EC 5.3.3.2; in Peroxisome
8. Dimethylallylpyrophosphate + Isopentenyl pyrophosphate => Geranyl-PP + Pyrophosphate; catalyst: Farnesyl pyrophosphate synthase (Fdps), Geranylgeranyl pyrophosphate synthase (Ggps1); in Cytoplasm
9. Isopentenyl pyrophosphate + Geranyl-PP => Farnesyl pyrophosphate + Pyrophosphate; catalyst: Farnesyl pyrophosphate synthase (Fdps), Geranylgeranyl pyrophosphate synthase (Ggps1); in Cytoplasm
10. 2 Farnesyl pyrophosphate + NADPH => Squalene + 2 Pyrophosphate + NADP; catalyst: Squalene synthase (Fdft1); EC 2.5.1.21; in Endoplasmic Reticulum Membrane
11. Oxygen + Squalene + NADPH => Water + (S)-2,3-Epoxysqualene + NADP; catalyst: Squalene monooxygenase (Sqle); EC 1.14.13.132; in Endoplasmic Reticulum Membrane
12. (S)-2,3-Epoxysqualene => Lanosterol; catalyst: Lanosterol synthase (Lss); EC 5.4.99.7; in Cytoplasm
13. Lanosterol + NADPH <=> 24,25-Dihydrolanosterol + NADP; catalyst: Delta(24)-sterol reductase (Dhcr24); EC 1.3.1.72; in Endoplasmic Reticulum Membrane
14. Lanosterol + 3 Oxygen + 3 NADPH => 4 Water + Formic acid + 4,4-Dimethylcholesta-8,14,24-trienol + 3 NADP; catalyst: Lanosterol 14-alpha demethylase (Cyp51a1); EC 1.14.13.70; in Endoplasmic Reticulum Membrane
15. NADPH + 4,4-Dimethylcholesta-8,14,24-trienol => 4,4-Dimethyl-5a-cholesta-8,24-dien-3-b-ol + NADP; catalyst: Lamin-B receptor (Lbr); EC 1.3.1.70; in Endoplasmic Reticulum Membrane
16. 4,4-Dimethyl-5a-cholesta-8,24-dien-3-b-ol + NADPH => 4,4-Dimethyl-5a-cholesta-8-en-3b-ol + NADP; catalyst: Delta(24)-sterol reductase (Dhcr24); EC 1.3.1.72; in Endoplasmic Reticulum Membrane
17. 4,4-Dimethyl-5a-cholesta-8,24-dien-3-b-ol + 3 Oxygen + 3 NADPH => 4 Water + 4a-Methylzymosterol-4-carboxylic acid + 3 NADP; catalyst: Methylsterol monooxygenase 1 (Msmo1); EC 1.14.13.72; in Endoplasmic Reticulum Membrane
18. 4a-Methylzymosterol-4-carboxylic acid + NADP => Carbon dioxide + NADPH + 3-Keto-4-methylzymosterol; catalyst: Sterol-4-alpha-carboxylate 3-dehydrogenase, decarboxylating (Nsdhl); EC 1.1.1.170; in Endoplasmic Reticulum Membrane
19. NADPH + 3-Keto-4-methylzymosterol => 4a-Methylzymosterol + NADP; catalyst: 3-keto-steroid reductase (Hsd17b7); in Endoplasmic Reticulum Membrane
20. 4a-Methylzymosterol => Zymosterol intermediate 2; spontaneous; in Cytoplasm
21. Zymosterol intermediate 2 => 5a-Cholesta-7,24-dien-3b-ol; catalyst: 3-beta-hydroxysteroid-Delta(8),Delta(7)-isomerase (Ebp); EC 5.3.3.5; in Endoplasmic Reticulum Membrane
22. 5a-Cholesta-7,24-dien-3b-ol + NADPH <=> Lathosterol + NADP; catalyst: Delta(24)-sterol reductase (Dhcr24); EC 1.3.1.72; in Endoplasmic Reticulum Membrane
23. Lathosterol => 5a-Cholest-8-en-3b-ol; catalyst: 3-beta-hydroxysteroid-Delta(8),Delta(7)-isomerase (Ebp); EC 5.3.3.5; in Endoplasmic Reticulum Membrane
24. Oxygen + Lathosterol + NADPH <=> 2 Water + 7-Dehydrocholesterol + NADP; catalyst: Lathosterol oxidase (Sc5d); EC 1.14.21.6; in Endoplasmic Reticulum Membrane
25. NADPH + 7-Dehydrocholesterol => Cholesterol + NADP; catalyst: 3-beta-hydroxysteroid-Delta(8),Delta(7)-isomerase (Ebp); EC 5.3.3.5; in Endoplasmic Reticulum Membrane
26. Cholesterol + Fatty acid => Water + Cholesterol Ester; catalyst: Lysosomal acid lipase/cholesteryl ester hydrolase (Lipa), Sterol O-acyltransferase 1 (Soat1) in Peroxisome; EC 2.3.1.26; in Lysosome
27. 7-Dehydrocholesterol => Vitamin D3; spontaneous; in Cytoplasm
28. 7-Dehydrocholesterol => 8-Dehydrocholesterol; spontaneous; in Cytoplasm
29. 5a-Cholesta-7,24-dien-3b-ol => 7-Dehydrodesmosterol; in Cytoplasm
30. 7-Dehydrodesmosterol + NADPH <=> 7-Dehydrocholesterol + NADP; catalyst: Delta(24)-sterol reductase (Dhcr24); EC 1.3.1.72; in Endoplasmic Reticulum Membrane
31. 7-Dehydrodesmosterol => Desmosterol; in Cytoplasm
32. Desmosterol + NADPH <=> Cholesterol + NADP; catalyst: Delta(24)-sterol reductase (Dhcr24); EC 1.3.1.72; in Endoplasmic Reticulum Membrane
33. Zymosterol intermediate 2 + NADPH => 5a-Cholest-8-en-3b-ol + NADP; catalyst: Delta(24)-sterol reductase (Dhcr24); EC 1.3.1.72; in Endoplasmic Reticulum Membrane

Linked pathways:
Butyrate Metabolism (SMP0000073) via Acetoacetyl-CoA; Valine, Leucine, and Isoleucine Degradation (SMP0000032) via Acetyl-CoA; Bile Acid Biosynthesis (SMP0000035) via Cholesterol; Fatty Acid Metabolism (SMP0000051) via Acetyl-CoA; Tryptophan Metabolism (SMP0000063) via Acetyl-CoA; Pyruvate Metabolism (SMP0000060) via Acetoacetyl-CoA, Acetyl-CoA; Steroidogenesis (SMP0000130) via Cholesterol